Photosystem I in Clostridium colinum DSM 6011

Genome GCF_940677205.1 (Clostridia); 1 of 17 orthologous groups present.

- Ycf37, Photosystem I assembly protein Ycf37, contains TPR repeats (COG5714): NBW53_RS09965 (WP_250278083.1, 513 aa)
Not found in this genome: PsaA (COG5701), PsaB (COG5702), PsaC (COG5703), PsaD (COG5704), PsaE (COG5705), PsaF (COG5706), PsaI (COG5707), PsaJ (COG5708), PsaK (COG5709), PsaL (COG5710), PsaM (COG5711), Ycf4 (COG5712), Ycf3 (COG5713), Ycf33 (COG5715), LHCA5 (COG5743), PsaX (COG5745)
